Autophagy - other - Exaiptasia diaphana (Aiptasia)
KEGG pathway epa04136
Organism: Exaiptasia diaphana (Aiptasia) (Eukaryotes > Animals > other Eumetazoa > Cnidarians)
The steps and any description are KEGG's general ones. This genome's genes are matched to them by orthology.
Only part of this genome's gene assignments is listed here.
Class: Cellular Processes > Transport and catabolism

[Interactions and regulation (reference wiring, genes placed by orthology)]
110238896 [RAPTOR] binds 110251691 [MTOR].
110251691 [MTOR] binds 110237653 [MLST8].
The complex of 110238896 [RAPTOR] + 110251691 [MTOR] + 110237653 [MLST8] inhibits the complex of 110246352 [ULK2] + 110249828 [ATG13] + 110241124 [ATG101] by phosphorylation.
The complex of 110238896 [RAPTOR] + 110251691 [MTOR] + 110237653 [MLST8] activates 110250765 [IGBP1].
110250765 [IGBP1] activates 110243259 [PPP2C].
110243259 [PPP2C] inhibits the complex of 110246352 [ULK2] + 110249828 [ATG13] + 110241124 [ATG101] by dephosphorylation.
110246352 [ULK2] activates 110249828 [ATG13].
110249828 [ATG13] binds 110241124 [ATG101].
110252062 [PIK3C3]/110252107 [PIK3C3] activates 1-Phosphatidyl-D-myo-inositol by phosphorylation.
110232592 [ATG10L] activates 110237651 [ATG12].
110250268 [ATG5] binds 110237651 [ATG12].
110235360 [ATG16L1] binds the complex of 110237651 [ATG12] + 110250268 [ATG5].
The complex of 110235360 [ATG16L1] + 110237651 [ATG12] + 110250268 [ATG5] activates 110242089 [ATG3].
110235358 [ATG4]/110237334 [ATG4] inhibits Phosphatidylethanolamine.
110242516 [ATG7] activates 110237651 [ATG12].

[Genes]
110252062: LOW QUALITY PROTEIN: phosphatidylinositol 3-kinase catalytic subunit type 3-like [K00914; EC 2.7.1.137]
110252107: phosphatidylinositol 4,5-bisphosphate 3-kinase catalytic subunit beta isoform [K00914; EC 2.7.1.137]
110243259: serine/threonine-protein phosphatase 2A catalytic subunit beta isoform [K04382; EC 3.1.3.16]
110251691: serine/threonine-protein kinase mTOR [K07203; EC 2.7.11.1]
110238896: regulatory associated protein of mTOR [K07204]
110237653: target of rapamycin complex subunit LST8 [K08266]
110246352: serine/threonine-protein kinase unc-51 isoform X1 [K08269; EC 2.7.11.1]
110249828: autophagy-related protein 13 [K08331]
110237217: phosphoinositide 3-kinase regulatory subunit 4 isoform X2 [K08333; EC 2.7.11.1]
110238035: beclin [K08334]
110237651: ubiquitin-like protein ATG12 [K08336]
110242516: ubiquitin-like modifier-activating enzyme ATG7 [K08337]
110250268: autophagy-related protein 5 [K08339]
110235358: cysteine protease ATG4B [K08342; EC 3.4.22.-]
110237334: cysteine protease ATG4D [K08342; EC 3.4.22.-]
110242089: ubiquitin-like-conjugating enzyme ATG3 [K08343]
110250765: immunoglobulin-binding protein 1 [K17606]
110232592: ubiquitin-like-conjugating enzyme ATG10 [K17888]
110235360: autophagy-related protein 16-1 [K17890]
110254679: autophagy-related protein 9 [K17907]
110241124: autophagy-related protein 101 [K19730]
